Pathway: Fatty acid biosynthesis - Lysinibacillus sp. B2A1
KEGG pathway lyb00061
Organism: Lysinibacillus sp. B2A1 (Prokaryotes > Bacteria > Bacilli > Lysinibacillus)
The steps and any description are KEGG's general ones. This genome's genes are matched to them by orthology.
Class: Metabolism > Lipid metabolism

Fatty acid biosynthesis, elongation (module M00083, complete in this genome):
1. Acetyl-[acyl-carrier protein] + Malonyl-[acyl-carrier protein] => Acetoacetyl-[acp]. Acetyl-[acyl-carrier protein] + Malonyl-[acyl-carrier protein] <=> Acetoacetyl-[acp] + CO2 + Acyl-carrier protein (R04355, EC 2.3.1.179). Catalysed by 3-oxoacyl-[acyl-carrier-protein] synthase II: fabF (C3943_04440), fabF (C3943_16875).
2. Acetoacetyl-[acp] <=> (3R)-3-Hydroxybutanoyl-[acyl-carrier protein]. (3R)-3-Hydroxybutanoyl-[acyl-carrier protein] + NADP+ <=> Acetoacetyl-[acp] + NADPH + H+ (R04533, EC 1.1.1.100). Catalysed by 3-oxoacyl-[acyl-carrier protein] reductase: C3943_02815, C3943_04160, C3943_05955, C3943_06500, C3943_08960, C3943_15670, C3943_19240, C3943_21880, C3943_23555, C3943_26690.
3. (3R)-3-Hydroxybutanoyl-[acyl-carrier protein] <=> But-2-enoyl-[acyl-carrier protein]. (3R)-3-Hydroxybutanoyl-[acyl-carrier protein] <=> But-2-enoyl-[acyl-carrier protein] + H2O (R04428, EC 4.2.1.59). Catalysed by 3-hydroxyacyl-[acyl-carrier-protein] dehydratase: fabZ (C3943_03630), fabZ (C3943_17105).
4. But-2-enoyl-[acyl-carrier protein] <=> Butyryl-[acp]. Butyryl-[acp] + NAD+ <=> But-2-enoyl-[acyl-carrier protein] + NADH + H+ (R04429, EC 1.3.1.9). Catalysed by enoyl-[acyl-carrier protein] reductase I: C3943_08235. Alternatively: Butyryl-[acp] + NADP+ <=> But-2-enoyl-[acyl-carrier protein] + NADPH + H+ (R04430, EC 1.3.1.10). Catalysed by enoyl-[acyl-carrier protein] reductase I: C3943_08235.
5. Butyryl-[acp] + Malonyl-[acyl-carrier protein] => 3-Oxohexanoyl-[acp]. Butyryl-[acp] + Malonyl-[acyl-carrier protein] <=> 3-Oxohexanoyl-[acp] + CO2 + Acyl-carrier protein (R04952, EC 2.3.1.179). Catalysed by 3-oxoacyl-[acyl-carrier-protein] synthase II: fabF.
6. 3-Oxohexanoyl-[acp] <=> (3R)-3-Hydroxyhexanoyl-[acyl-carrier protein]. (3R)-3-Hydroxyhexanoyl-[acyl-carrier protein] + NADP+ <=> 3-Oxohexanoyl-[acp] + NADPH + H+ (R04953, EC 1.1.1.100). Catalysed by 3-oxoacyl-[acyl-carrier protein] reductase: C3943_02815, C3943_04160, C3943_05955, C3943_06500, C3943_08960, C3943_15670, C3943_19240, C3943_21880, C3943_23555, C3943_26690.
7. (3R)-3-Hydroxyhexanoyl-[acyl-carrier protein] <=> trans-Hex-2-enoyl-[acp]. (3R)-3-Hydroxyhexanoyl-[acyl-carrier protein] <=> trans-Hex-2-enoyl-[acp] + H2O (R04954, EC 4.2.1.59). Catalysed by 3-hydroxyacyl-[acyl-carrier-protein] dehydratase: fabZ.
8. trans-Hex-2-enoyl-[acp] <=> Hexanoyl-[acp]. Hexanoyl-[acp] + NAD+ <=> trans-Hex-2-enoyl-[acp] + NADH + H+ (R04955, EC 1.3.1.9). Catalysed by enoyl-[acyl-carrier protein] reductase I: C3943_08235. Alternatively: Hexanoyl-[acp] + NADP+ <=> trans-Hex-2-enoyl-[acp] + NADPH + H+ (R04956, EC 1.3.1.10). Catalysed by enoyl-[acyl-carrier protein] reductase I: C3943_08235.
9. Hexanoyl-[acp] + Malonyl-[acyl-carrier protein] => 3-Oxooctanoyl-[acp]. Hexanoyl-[acp] + Malonyl-[acyl-carrier protein] <=> 3-Oxooctanoyl-[acp] + CO2 + Acyl-carrier protein (R04957, EC 2.3.1.179). Catalysed by 3-oxoacyl-[acyl-carrier-protein] synthase II: fabF.
10. 3-Oxooctanoyl-[acp] <=> (3R)-3-Hydroxyoctanoyl-[acyl-carrier protein]. (3R)-3-Hydroxyoctanoyl-[acyl-carrier protein] + NADP+ <=> 3-Oxooctanoyl-[acp] + NADPH + H+ (R04536, EC 1.1.1.100). Catalysed by 3-oxoacyl-[acyl-carrier protein] reductase: C3943_02815, C3943_04160, C3943_05955, C3943_06500, C3943_08960, C3943_15670, C3943_19240, C3943_21880, C3943_23555, C3943_26690.
11. (3R)-3-Hydroxyoctanoyl-[acyl-carrier protein] <=> trans-Oct-2-enoyl-[acp]. (3R)-3-Hydroxyoctanoyl-[acyl-carrier protein] <=> trans-Oct-2-enoyl-[acp] + H2O (R04537, EC 4.2.1.59). Catalysed by 3-hydroxyacyl-[acyl-carrier-protein] dehydratase: fabZ.
12. trans-Oct-2-enoyl-[acp] <=> Octanoyl-[acp]. Octanoyl-[acp] + NAD+ <=> trans-Oct-2-enoyl-[acp] + NADH + H+ (R04958, EC 1.3.1.9). Catalysed by enoyl-[acyl-carrier protein] reductase I: C3943_08235. Alternatively: Octanoyl-[acp] + NADP+ <=> trans-Oct-2-enoyl-[acp] + NADPH + H+ (R04959, EC 1.3.1.10). Catalysed by enoyl-[acyl-carrier protein] reductase I: C3943_08235.
13. Octanoyl-[acp] + Malonyl-[acyl-carrier protein] => 3-Oxodecanoyl-[acp]. Octanoyl-[acp] + Malonyl-[acyl-carrier protein] <=> 3-Oxodecanoyl-[acp] + CO2 + Acyl-carrier protein (R04960, EC 2.3.1.179). Catalysed by 3-oxoacyl-[acyl-carrier-protein] synthase II: fabF.
14. 3-Oxodecanoyl-[acp] <=> (3R)-3-Hydroxydecanoyl-[acyl-carrier protein]. (3R)-3-Hydroxydecanoyl-[acyl-carrier protein] + NADP+ <=> 3-Oxodecanoyl-[acp] + NADPH (R04534, EC 1.1.1.100). Catalysed by 3-oxoacyl-[acyl-carrier protein] reductase: C3943_02815, C3943_04160, C3943_05955, C3943_06500, C3943_08960, C3943_15670, C3943_19240, C3943_21880, C3943_23555, C3943_26690.
15. (3R)-3-Hydroxydecanoyl-[acyl-carrier protein] <=> trans-Dec-2-enoyl-[acp]. (3R)-3-Hydroxydecanoyl-[acyl-carrier protein] <=> trans-Dec-2-enoyl-[acp] + H2O (R04535, EC 4.2.1.59). Catalysed by 3-hydroxyacyl-[acyl-carrier-protein] dehydratase: fabZ.
16. trans-Dec-2-enoyl-[acp] <=> Decanoyl-[acp]. Decanoyl-[acp] + NAD+ <=> trans-Dec-2-enoyl-[acp] + NADH + H+ (R04961, EC 1.3.1.9). Catalysed by enoyl-[acyl-carrier protein] reductase I: C3943_08235. Alternatively: Decanoyl-[acp] + NADP+ <=> trans-Dec-2-enoyl-[acp] + NADPH + H+ (R04962, EC 1.3.1.10). Catalysed by enoyl-[acyl-carrier protein] reductase I: C3943_08235.
17. Decanoyl-[acp] + Malonyl-[acyl-carrier protein] => 3-Oxododecanoyl-[acp]. Decanoyl-[acp] + Malonyl-[acyl-carrier protein] <=> 3-Oxododecanoyl-[acp] + CO2 + Acyl-carrier protein (R04963, EC 2.3.1.179). Catalysed by 3-oxoacyl-[acyl-carrier-protein] synthase II: fabF.
18. 3-Oxododecanoyl-[acp] <=> (3R)-3-Hydroxydodecanoyl-[acyl-carrier protein]. (3R)-3-Hydroxydodecanoyl-[acyl-carrier protein] + NADP+ <=> 3-Oxododecanoyl-[acp] + NADPH + H+ (R04964, EC 1.1.1.100). Catalysed by 3-oxoacyl-[acyl-carrier protein] reductase: C3943_02815, C3943_04160, C3943_05955, C3943_06500, C3943_08960, C3943_15670, C3943_19240, C3943_21880, C3943_23555, C3943_26690.
19. (3R)-3-Hydroxydodecanoyl-[acyl-carrier protein] <=> trans-Dodec-2-enoyl-[acp]. (3R)-3-Hydroxydodecanoyl-[acyl-carrier protein] <=> trans-Dodec-2-enoyl-[acp] + H2O (R04965, EC 4.2.1.59). Catalysed by 3-hydroxyacyl-[acyl-carrier-protein] dehydratase: fabZ.
20. trans-Dodec-2-enoyl-[acp] <=> Dodecanoyl-[acyl-carrier protein]. Dodecanoyl-[acyl-carrier protein] + NAD+ <=> trans-Dodec-2-enoyl-[acp] + NADH + H+ (R04724, EC 1.3.1.9). Catalysed by enoyl-[acyl-carrier protein] reductase I: C3943_08235. Alternatively: Dodecanoyl-[acyl-carrier protein] + NADP+ <=> trans-Dodec-2-enoyl-[acp] + NADPH + H+ (R04725, EC 1.3.1.10). Catalysed by enoyl-[acyl-carrier protein] reductase I: C3943_08235.
21. Dodecanoyl-[acyl-carrier protein] + Malonyl-[acyl-carrier protein] => 3-Oxotetradecanoyl-[acp]. Dodecanoyl-[acyl-carrier protein] + Malonyl-[acyl-carrier protein] <=> 3-Oxotetradecanoyl-[acp] + CO2 + Acyl-carrier protein (R04726, EC 2.3.1.179). Catalysed by 3-oxoacyl-[acyl-carrier-protein] synthase II: fabF.
22. 3-Oxotetradecanoyl-[acp] <=> (3R)-3-Hydroxytetradecanoyl-[acyl-carrier protein]. (3R)-3-Hydroxytetradecanoyl-[acyl-carrier protein] + NADP+ <=> 3-Oxotetradecanoyl-[acp] + NADPH + H+ (R04566, EC 1.1.1.100). Catalysed by 3-oxoacyl-[acyl-carrier protein] reductase: C3943_02815, C3943_04160, C3943_05955, C3943_06500, C3943_08960, C3943_15670, C3943_19240, C3943_21880, C3943_23555, C3943_26690.
23. (3R)-3-Hydroxytetradecanoyl-[acyl-carrier protein] <=> trans-Tetradec-2-enoyl-[acp]. (3R)-3-Hydroxytetradecanoyl-[acyl-carrier protein] <=> trans-Tetradec-2-enoyl-[acp] + H2O (R04568, EC 4.2.1.59). Catalysed by 3-hydroxyacyl-[acyl-carrier-protein] dehydratase: fabZ.
24. trans-Tetradec-2-enoyl-[acp] <=> Tetradecanoyl-[acp]. Tetradecanoyl-[acp] + NAD+ <=> trans-Tetradec-2-enoyl-[acp] + NADH + H+ (R04966, EC 1.3.1.9). Catalysed by enoyl-[acyl-carrier protein] reductase I: C3943_08235. Alternatively: Tetradecanoyl-[acp] + NADP+ <=> trans-Tetradec-2-enoyl-[acp] + NADPH + H+ (R04967, EC 1.3.1.10). Catalysed by enoyl-[acyl-carrier protein] reductase I: C3943_08235.
25. Tetradecanoyl-[acp] + Malonyl-[acyl-carrier protein] => 3-Oxohexadecanoyl-[acp]. Tetradecanoyl-[acp] + Malonyl-[acyl-carrier protein] <=> 3-Oxohexadecanoyl-[acp] + CO2 + Acyl-carrier protein (R04968, EC 2.3.1.179). Catalysed by 3-oxoacyl-[acyl-carrier-protein] synthase II: fabF.
26. 3-Oxohexadecanoyl-[acp] <=> (3R)-3-Hydroxypalmitoyl-[acyl-carrier protein]. (3R)-3-Hydroxypalmitoyl-[acyl-carrier protein] + NADP+ <=> 3-Oxohexadecanoyl-[acp] + NADPH + H+ (R04543, EC 1.1.1.100). Catalysed by 3-oxoacyl-[acyl-carrier protein] reductase: C3943_02815, C3943_04160, C3943_05955, C3943_06500, C3943_08960, C3943_15670, C3943_19240, C3943_21880, C3943_23555, C3943_26690.
27. (3R)-3-Hydroxypalmitoyl-[acyl-carrier protein] <=> trans-Hexadec-2-enoyl-[acp]. (3R)-3-Hydroxypalmitoyl-[acyl-carrier protein] <=> trans-Hexadec-2-enoyl-[acp] + H2O (R04544, EC 4.2.1.59). Catalysed by 3-hydroxyacyl-[acyl-carrier-protein] dehydratase: fabZ.
28. trans-Hexadec-2-enoyl-[acp] <=> Hexadecanoyl-[acp]. Hexadecanoyl-[acp] + NAD+ <=> trans-Hexadec-2-enoyl-[acp] + NADH + H+ (R04969, EC 1.3.1.9). Catalysed by enoyl-[acyl-carrier protein] reductase I: C3943_08235. Alternatively: Hexadecanoyl-[acp] + NADP+ <=> trans-Hexadec-2-enoyl-[acp] + NADPH + H+ (R04970, EC 1.3.1.10). Catalysed by enoyl-[acyl-carrier protein] reductase I: C3943_08235.

Fatty acid biosynthesis, initiation (module M00082, complete in this genome):
1. Acetyl-CoA <=> Malonyl-CoA. ATP + Acetyl-CoA + HCO3- <=> ADP + Orthophosphate + Malonyl-CoA (R00742, EC 6.4.1.2). Catalysed by acetyl-CoA carboxylase, biotin carboxylase subunit: C3943_02860, accC (C3943_13580); acetyl-CoA carboxylase carboxyl transferase subunit alpha: C3943_10185, C3943_16525; acetyl-CoA carboxylase carboxyl transferase subunit beta: C3943_10180, C3943_16530; acetyl-CoA carboxylase biotin carboxyl carrier protein: C3943_02865, accB (C3943_13575).
2. Malonyl-CoA => Malonyl-[acyl-carrier protein]. Malonyl-CoA + Acyl-carrier protein <=> CoA + Malonyl-[acyl-carrier protein] (R01626, EC 2.3.1.39). Catalysed by [acyl-carrier-protein] S-malonyltransferase: fabD (C3943_05950).
3. From the substrate of step 1: Acetyl-CoA => Acetyl-[acyl-carrier protein]. Reaction R01624. No gene is listed for this step.
4. Acetyl-[acyl-carrier protein] + Malonyl-[acyl-carrier protein] => Acetoacetyl-[acp]. Reaction R04355 (fabF), as in step 1 of module M00083.
  Alternative to steps 3-4: Acetyl-CoA + Malonyl-[acyl-carrier protein] => Acetoacetyl-[acp]. Acetyl-CoA + Malonyl-[acyl-carrier protein] <=> Acetoacetyl-[acp] + CoA + CO2 (R10707, EC 2.3.1.180). Catalysed by 3-oxoacyl-[acyl-carrier-protein] synthase III: C3943_04435, C3943_11110.

Further reactions:
  Hexadecanoic acid => Palmitoyl-CoA. ATP + Hexadecanoic acid + CoA <=> AMP + Palmitoyl-CoA + Diphosphate (R01280, EC 6.2.1.3). Catalysed by long-chain-fatty-acid---CoA ligase: C3943_10600, C3943_22445, C3943_23435.
  Acyl-[acyl-carrier protein] + Malonyl-[acyl-carrier protein] => 3-Oxoacyl-[acyl-carrier protein]. Acyl-[acyl-carrier protein] + Malonyl-[acyl-carrier protein] <=> 3-Oxoacyl-[acyl-carrier protein] + CO2 + Acyl-carrier protein (R02768, EC 2.3.1.179). Catalysed by 3-oxoacyl-[acyl-carrier-protein] synthase II: fabF.
  3-Oxoacyl-[acyl-carrier protein] <=> (3R)-3-Hydroxyacyl-[acyl-carrier protein]. (3R)-3-Hydroxyacyl-[acyl-carrier protein] + NADP+ <=> 3-Oxoacyl-[acyl-carrier protein] + NADPH + H+ (R02767, EC 1.1.1.100). Catalysed by 3-oxoacyl-[acyl-carrier protein] reductase: C3943_02815, C3943_04160, C3943_05955, C3943_06500, C3943_08960, C3943_15670, C3943_19240, C3943_21880, C3943_23555, C3943_26690.
  (3R)-3-Hydroxyacyl-[acyl-carrier protein] <=> trans-2,3-Dehydroacyl-[acyl-carrier protein]. (3R)-3-Hydroxyacyl-[acyl-carrier protein] <=> trans-2,3-Dehydroacyl-[acyl-carrier protein] + H2O (R10208, EC 4.2.1.59). Catalysed by 3-hydroxyacyl-[acyl-carrier-protein] dehydratase: fabZ.
  trans-2,3-Dehydroacyl-[acyl-carrier protein] <=> Acyl-[acyl-carrier protein]. Acyl-[acyl-carrier protein] + NAD+ <=> trans-2,3-Dehydroacyl-[acyl-carrier protein] + NADH + H+ (R01403, EC 1.3.1.9). Catalysed by enoyl-[acyl-carrier protein] reductase I: C3943_08235.
  trans-2,3-Dehydroacyl-[acyl-carrier protein] <=> Acyl-[acyl-carrier protein]. Acyl-[acyl-carrier protein] + NADP+ <=> trans-2,3-Dehydroacyl-[acyl-carrier protein] + NADPH + H+ (R01404, EC 1.3.1.10). Catalysed by enoyl-[acyl-carrier protein] reductase I: C3943_08235.
  Hexadecanoyl-[acp] + Malonyl-[acyl-carrier protein] => 3-Oxostearoyl-[acp]. Hexadecanoyl-[acp] + Malonyl-[acyl-carrier protein] <=> 3-Oxostearoyl-[acp] + Acyl-carrier protein + CO2 (R07762, EC 2.3.1.179). Catalysed by 3-oxoacyl-[acyl-carrier-protein] synthase II: fabF.
  3-Oxostearoyl-[acp] <=> (3R)-3-Hydroxyoctadecanoyl-[acyl-carrier protein]. 3-Oxostearoyl-[acp] + NADPH + H+ <=> (3R)-3-Hydroxyoctadecanoyl-[acyl-carrier protein] + NADP+ (R07763, EC 1.1.1.100). Catalysed by 3-oxoacyl-[acyl-carrier protein] reductase: C3943_02815, C3943_04160, C3943_05955, C3943_06500, C3943_08960, C3943_15670, C3943_19240, C3943_21880, C3943_23555, C3943_26690.
  (3R)-3-Hydroxyoctadecanoyl-[acyl-carrier protein] <=> (2E)-Octadecenoyl-[acp]. (3R)-3-Hydroxyoctadecanoyl-[acyl-carrier protein] <=> (2E)-Octadecenoyl-[acp] + H2O (R07764, EC 2.3.1.-, 4.2.1.-). Catalysed by 3-hydroxyacyl-[acyl-carrier-protein] dehydratase: fabZ.
  (2E)-Octadecenoyl-[acp] <=> Octadecanoyl-[acyl-carrier protein]. (2E)-Octadecenoyl-[acp] + NADH + H+ <=> Octadecanoyl-[acyl-carrier protein] + NAD+ (R07765, EC 1.3.1.9). Catalysed by enoyl-[acyl-carrier protein] reductase I: C3943_08235.
  Long-chain fatty acid => Long-chain acyl-CoA. ATP + Long-chain fatty acid + CoA <=> AMP + Diphosphate + Long-chain acyl-CoA (R00390, EC 6.2.1.3). Catalysed by long-chain-fatty-acid---CoA ligase: C3943_10600, C3943_22445, C3943_23435.

Other genes on the map:
  C3943_05960: acyl carrier protein [K02078]

Modules complete in this genome:
  beta-Oxidation, acyl-CoA synthesis (M00086)
  Fatty acid biosynthesis, initiation (M00082)
  Fatty acid biosynthesis, elongation (M00083)
